Folate transport and metabolism - Pseudoalteromonas rubra
KEGG pathway prr04981
Organism: Pseudoalteromonas rubra (Prokaryotes > Bacteria > other Gammaproteobacteria > Pseudoalteromonas)
Projected from a reference pathway through KEGG orthologs, so not all of it need apply to this organism.
Class: Organismal Systems > Digestive system

[Genes]
- AT705_15820: hypothetical protein [K01934; EC 6.3.3.2]
- AT705_09585: diacylglycerol kinase [K00287; EC 1.5.1.3]
- glyA (AT705_07405): serine hydroxymethyltransferase [K00600; EC 2.1.2.1]
- AT705_17000: thymidylate synthase [K00560; EC 2.1.1.45]
- metH (AT705_17925): methionine synthase [K00548; EC 2.1.1.13]
